# RNA biosynthesis > RNA polymerase II-dependent transcription > transcription co-activation > MEDIATOR complex

Organism: Setaria italica
Source: MapMan bin assignment (PLAZA 5.0)

RNA biosynthesis > RNA polymerase II-dependent transcription > transcription co-activation > MEDIATOR complex > head module (12):
Seita.1G052100 Seita.1G056500 Seita.2G221600 Seita.2G307000 Seita.3G393800 Seita.4G077300 Seita.5G071500 Seita.5G090000 Seita.7G074600 Seita.7G267300 Seita.9G158100 Seita.9G579900

RNA biosynthesis > RNA polymerase II-dependent transcription > transcription co-activation > MEDIATOR complex > middle module (7):
- Seita.9G071600
- Seita.6G073700
- Seita.1G256600
- Seita.9G318600
- Seita.3G026100
- Seita.2G291100
- Seita.2G283900

RNA biosynthesis > RNA polymerase II-dependent transcription > transcription co-activation > MEDIATOR complex > tail module (12):
Seita.5G052800, Seita.2G081700, Seita.6G114600, Seita.2G434900, Seita.7G015500, Seita.7G015400, Seita.6G253900, Seita.3G074100, Seita.1G309700, Seita.9G205200, Seita.2G162700, Seita.3G290800

RNA biosynthesis > RNA polymerase II-dependent transcription > transcription co-activation > MEDIATOR complex > regulatory kinase module (4):
Seita.2G263900, Seita.4G069700, Seita.9G305100, Seita.9G576200

RNA biosynthesis > RNA polymerase II-dependent transcription > transcription co-activation > MEDIATOR complex > other components (6):
- Seita.2G410200
- Seita.3G241800
- Seita.2G170200
- Seita.9G394500
- Seita.2G170400
- Seita.8G252800

Identifier: 15.3.4.4
Parent bin: RNA biosynthesis > RNA polymerase II-dependent transcription > transcription co-activation
Child terms with annotated genes: RNA biosynthesis > RNA polymerase II-dependent transcription > transcription co-activation > MEDIATOR complex > head module (12); RNA biosynthesis > RNA polymerase II-dependent transcription > transcription co-activation > MEDIATOR complex > middle module (7); RNA biosynthesis > RNA polymerase II-dependent transcription > transcription co-activation > MEDIATOR complex > tail module (12); RNA biosynthesis > RNA polymerase II-dependent transcription > transcription co-activation > MEDIATOR complex > regulatory kinase module (4); RNA biosynthesis > RNA polymerase II-dependent transcription > transcription co-activation > MEDIATOR complex > other components (6)
